Phytoene biosynthesis in Streptomyces xiamenensis

Class: Carotenoid biosynthesis. Proteins placed by automatic annotation (unreviewed entries).

Other members. Genes: SXIM_50470 (A0A0F7CQH7)
